EMBL GEMs Thermobaculum terrenum ATCC BAA 798: Folate Metabolism
Organism: Thermobaculum terrenum ATCC BAA 798
11 reactions and 6 genes.
The model file names no subsystems; reactions are grouped by the subsystem or pathway that their identifiers have in BiGG, VMH, KEGG or MetaCyc, so a group may be only a fragment of its pathway.

- 2-Amino-4-hydroxy-6-(erythro-1,2,3-trihydroxypropyl)dihydropteridine triphosphate + 3 H2O → Dihydroneopterin + 2 H+ + 3 Phosphate in the cytosol. Alkaline phosphatase  Dihydroneopterin (EC 3.1.3.1), encoded by WP_012876236.1.
- 7,8-Dihydrofolate + NADP+ ⇌ NADPH + Folate in the cytosol. Dihydrofolate reductase, no gene assigned.
- Glycolaldehyde + H2O + NAD+ → Glycolate + 2 H+ + NADH in the cytosol. Glycolaldehyde dehydrogenase (EC 1.2.1.21), no gene assigned.
- ATP + 2 Amino 4 hydroxy 6 hydroxymethyl 7 8 dihydropteridine → AMP + H+ + 2 Amino 4 hydroxy 6 hydroxymethyl 7 8 dihydropteridine diphosphate in the cytosol. 2-amino-4-hydroxy-6-hydroxymethyldihydropteridine diphosphokinase, encoded by WP_012874532.1.
- 4-Aminobenzoate + 2 Amino 4 hydroxy 6 hydroxymethyl 7 8 dihydropteridine diphosphate → Dihydropteroate + Diphosphate in the cytosol. Dihydropteroate synthase (EC 2.5.1.15), encoded by WP_041424628.1.
- 5,10-Methylenetetrahydrofolate + NADP+ ⇌ 5,10-Methenyltetrahydrofolate + NADPH in the cytosol. Methylenetetrahydrofolate dehydrogenase (NADP) (EC 1.5.1.5), encoded by WP_012875015.1.
- H2O + 5,10-Methenyltetrahydrofolate ⇌ 10-Formyltetrahydrofolate + H+ in the cytosol. Methenyltetrahydrofolate cyclohydrolase (EC 3.5.4.9), encoded by WP_012875015.1.
- 10-Formyltetrahydrofolate + H2O → Formate + H+ + 5,6,7,8-Tetrahydrofolate in the cytosol. Formyltetrahydrofolate deformylase (EC 3.5.1.10), encoded by WP_012874332.1.
- ATP + Formate + 5,6,7,8-Tetrahydrofolate → 10-Formyltetrahydrofolate + ADP + Phosphate in the cytosol. Formate-tetrahydrofolate ligase (EC 6.3.4.3), encoded by WP_012875015.1.
- 5,10-Methylenetetrahydrofolate + NAD+ → 5,10-Methenyltetrahydrofolate + NADH in the cytosol. Methylenetetrahydrofolate dehydrogenase  NAD (EC 1.5.1.15), encoded by WP_012875015.1.
- 2 H+ + 5,10-Methylenetetrahydrofolate + NADPH → 5-Methyltetrahydrofolate + NADP+ in the cytosol. 5 10 methylenetetrahydrofolatereductase  NADPH (EC 1.5.1.20), encoded by WP_012875130.1.